MapMan bin: Cell cycle organisation > mitosis and meiosis > meiotic recombination > meiotic double strand break initiation > meiotic topoisomerase-VI complex > component a/SPO11
Species: Lotus japonicus
Database: MapMan bin assignment (PLAZA 5.0)
Identifier: 13.3.5.2.1.1
Parent bin: Cell cycle organisation > mitosis and meiosis > meiotic recombination > meiotic double strand break initiation > meiotic topoisomerase-VI complex

Genes assigned to this bin (2):
- LjContig00081g0000365
- LjContig00312_ERROPOS870357g0025239
